A KEGG organism pathway
Organism: Brooklawnia propionicigenes (Prokaryotes > Bacteria > Actinomycetota > Brooklawnia)
Genes are placed on KEGG's reference pathway by orthology. The organism may not use every step.

Reactions:
- UDP-glucose => UDP-glucuronate. UDP-glucose + H2O + 2 NAD+ <=> UDP-glucuronate + 2 NADH + 2 H+ (R00286, EC 1.1.1.22). Catalysed by UDPglucose 6-dehydrogenase: brsh051_18580.
- L-Gulonate <=> L-Gulono-1,4-lactone. L-Gulono-1,4-lactone + H2O <=> L-Gulonate (R02933, EC 3.1.1.17). Catalysed by gluconolactonase: brsh051_18550, brsh051_29070.
- L-Ribulose 5-phosphate <=> D-Xylulose 5-phosphate (R05850, EC 5.1.3.4). Catalysed by L-ribulose-5-phosphate 4-epimerase: brsh051_11990.
- 5-Dehydro-4-deoxy-D-glucarate <=> 2-Hydroxy-3-oxopropanoate + Pyruvate. 5-Dehydro-4-deoxy-D-glucarate <=> Pyruvate + 2-Hydroxy-3-oxopropanoate (R02754, EC 4.1.2.20). Catalysed by 2-dehydro-3-deoxyglucarate aldolase: hpaI (brsh051_10650).
- 2-Hydroxy-3-oxopropanoate + Pyruvate <=> 2-Dehydro-3-deoxy-D-glucarate (R03277, EC 4.1.2.20). Catalysed by 2-dehydro-3-deoxyglucarate aldolase: hpaI.
- D-Galactaro-1,4-lactone <=> 5-Dehydro-4-deoxy-D-glucarate (R10847, EC 5.5.1.27). Catalysed by D-galactarolactone cycloisomerase: brsh051_13670.

Name of this pathway: Ascorbate and aldarate metabolism - Brooklawnia propionicigenes
KEGG pathway broo00053
Class: Metabolism > Carbohydrate metabolism
